Organism: Brassica oleracea
Source: PlantRegMap (part 1 of 3)

Genes with the motif in their promoter (4174):
LOC106292165, LOC106292167, LOC106292181, LOC106292186, LOC106292189, LOC106292190, LOC106292196, LOC106292208, LOC106292212, LOC106292235, LOC106292239, LOC106292245, LOC106292258, LOC106292307, LOC106292323, LOC106292328, LOC106292330, LOC106292338, LOC106292339, LOC106292347, LOC106292369, LOC106292374, LOC106292388, LOC106292399, LOC106292433,
LOC106292439, LOC106292443, LOC106292444, LOC106292456, LOC106292466, LOC106292473, LOC106292478, LOC106292481, LOC106292492, LOC106292499, LOC106292510, LOC106292528, LOC106292538, LOC106292543, LOC106292554, LOC106292555, LOC106292564, LOC106292572, LOC106292573, LOC106292591, LOC106292596, LOC106292629, LOC106292645, LOC106292663, LOC106292664,
LOC106292674, LOC106292675, LOC106292698, LOC106292710, LOC106292720, LOC106292725, LOC106292754, LOC106292756, LOC106292764, LOC106292775, LOC106292777, LOC106292791, LOC106292804, LOC106292806, LOC106292807, LOC106292819, LOC106292822, LOC106292838, LOC106292856, LOC106292863, LOC106292865, LOC106292867, LOC106292885, LOC106292898, LOC106292899,
LOC106292912, LOC106292924, LOC106292945, LOC106292959, LOC106292964, LOC106292965, LOC106292990, LOC106293003, LOC106293016, LOC106293031, LOC106293032, LOC106293034, LOC106293043, LOC106293044, LOC106293067, LOC106293072, LOC106293076, LOC106293088, LOC106293104, LOC106293105, LOC106293120, LOC106293122, LOC106293128, LOC106293138, LOC106293155,
LOC106293158, LOC106293185, LOC106293212, LOC106293213, LOC106293249, LOC106293253, LOC106293256, LOC106293274, LOC106293286, LOC106293296, LOC106293308, LOC106293327, LOC106293368, LOC106293384, LOC106293402, LOC106293409, LOC106293410, LOC106293411, LOC106293414, LOC106293421, LOC106293423, LOC106293431, LOC106293451, LOC106293478, LOC106293481,
LOC106293483, LOC106293488, LOC106293495, LOC106293522, LOC106293546, LOC106293573, LOC106293580, LOC106293588, LOC106293590, LOC106293598, LOC106293612, LOC106293624, LOC106293648, LOC106293654, LOC106293659, LOC106293667, LOC106293688, LOC106293704, LOC106293725, LOC106293746, LOC106293755, LOC106293775, LOC106293780, LOC106293803, LOC106293812,
LOC106293833, LOC106293843, LOC106293846, LOC106293855, LOC106293858, LOC106293864, LOC106293870, LOC106293884, LOC106293891, LOC106293902, LOC106293917, LOC106293924, LOC106293938, LOC106293941, LOC106293992, LOC106294001, LOC106294031, LOC106294063, LOC106294098, LOC106294135, LOC106294136, LOC106294169, LOC106294175, LOC106294180, LOC106294201,
LOC106294211, LOC106294213, LOC106294235, LOC106294241, LOC106294247, LOC106294250, LOC106294283, LOC106294296, LOC106294297, LOC106294298, LOC106294305, LOC106294322, LOC106294331, LOC106294334, LOC106294352, LOC106294366, LOC106294389, LOC106294401, LOC106294402, LOC106294429, LOC106294432, LOC106294437, LOC106294447, LOC106294463, LOC106294464,
LOC106294472, LOC106294473, LOC106294514, LOC106294515, LOC106294520, LOC106294543, LOC106294544, LOC106294566, LOC106294577, LOC106294587, LOC106294592, LOC106294593, LOC106294609, LOC106294615, LOC106294620, LOC106294637, LOC106294657, LOC106294664, LOC106294679, LOC106294698, LOC106294702, LOC106294741, LOC106294753, LOC106294755, LOC106294762,
LOC106294776, LOC106294780, LOC106294782, LOC106294784, LOC106294787, LOC106294789, LOC106294870, LOC106294886, LOC106294913, LOC106294927, LOC106294928, LOC106294934, LOC106294949, LOC106294957, LOC106294958, LOC106294959, LOC106294966, LOC106294970, LOC106294982, LOC106294987, LOC106294993, LOC106295007, LOC106295009, LOC106295041, LOC106295056,
LOC106295059, LOC106295072, LOC106295081, LOC106295097, LOC106295106, LOC106295113, LOC106295123, LOC106295128, LOC106295131, LOC106295138, LOC106295144, LOC106295147, LOC106295160, LOC106295172, LOC106295181, LOC106295195, LOC106295197, LOC106295212, LOC106295218, LOC106295224, LOC106295226, LOC106295234, LOC106295244, LOC106295277, LOC106295298,
LOC106295329, LOC106295356, LOC106295357, LOC106295374, LOC106295376, LOC106295381, LOC106295382, LOC106295387, LOC106295391, LOC106295413, LOC106295433, LOC106295441, LOC106295464, LOC106295470, LOC106295493, LOC106295494, LOC106295497, LOC106295510, LOC106295513, LOC106295520, LOC106295557, LOC106295593, LOC106295598, LOC106295611, LOC106295616,
LOC106295617, LOC106295627, LOC106295632, LOC106295634, LOC106295637, LOC106295655, LOC106295661, LOC106295665, LOC106295671, LOC106295699, LOC106295717, LOC106295725, LOC106295743, LOC106295744, LOC106295763, LOC106295765, LOC106295791, LOC106295805, LOC106295835, LOC106295849, LOC106295870, LOC106295871, LOC106295873, LOC106295880, LOC106295884,
LOC106295905, LOC106295907, LOC106295912, LOC106295918, LOC106295929, LOC106295971, LOC106295994, LOC106296001, LOC106296015, LOC106296038, LOC106296044, LOC106296055, LOC106296058, LOC106296069, LOC106296070, LOC106296071, LOC106296077, LOC106296102, LOC106296128, LOC106296178, LOC106296216, LOC106296229, LOC106296232, LOC106296236, LOC106296241,
LOC106296269, LOC106296280, LOC106296283, LOC106296286, LOC106296315, LOC106296318, LOC106296324, LOC106296333, LOC106296344, LOC106296355, LOC106296357, LOC106296368, LOC106296399, LOC106296412, LOC106296419, LOC106296427, LOC106296443, LOC106296463, LOC106296489, LOC106296491, LOC106296508, LOC106296528, LOC106296540, LOC106296547, LOC106296548,
LOC106296550, LOC106296552, LOC106296556, LOC106296559, LOC106296562, LOC106296580, LOC106296588, LOC106296602, LOC106296624, LOC106296631, LOC106296633, LOC106296662, LOC106296663, LOC106296664, LOC106296667, LOC106296682, LOC106296691, LOC106296705, LOC106296708, LOC106296710, LOC106296722, LOC106296725, LOC106296729, LOC106296775, LOC106296787,
LOC106296826, LOC106296831, LOC106296843, LOC106296847, LOC106296851, LOC106296856, LOC106296861, LOC106296881, LOC106296891, LOC106296901, LOC106296902, LOC106296921, LOC106296932, LOC106296934, LOC106296939, LOC106296940, LOC106296961, LOC106296970, LOC106296981, LOC106296985, LOC106297002, LOC106297003, LOC106297010, LOC106297012, LOC106297027,
LOC106297036, LOC106297044, LOC106297057, LOC106297111, LOC106297130, LOC106297133, LOC106297152, LOC106297168, LOC106297169, LOC106297206, LOC106297218, LOC106297219, LOC106297254, LOC106297297, LOC106297315, LOC106297331, LOC106297333, LOC106297345, LOC106297349, LOC106297351, LOC106297354, LOC106297356, LOC106297381, LOC106297391, LOC106297411,
LOC106297417, LOC106297428, LOC106297429, LOC106297450, LOC106297451, LOC106297459, LOC106297465, LOC106297476, LOC106297487, LOC106297515, LOC106297527, LOC106297542, LOC106297545, LOC106297547, LOC106297575, LOC106297589, LOC106297604, LOC106297608, LOC106297650, LOC106297653, LOC106297677, LOC106297686, LOC106297702, LOC106297705, LOC106297707,
LOC106297716, LOC106297717, LOC106297753, LOC106297766, LOC106297767, LOC106297780, LOC106297785, LOC106297790, LOC106297792, LOC106297802, LOC106297805, LOC106297809, LOC106297814, LOC106297827, LOC106297854, LOC106297867, LOC106297872, LOC106297879, LOC106297892, LOC106297898, LOC106297903, LOC106297911, LOC106297928, LOC106297944, LOC106298011,
LOC106298045, LOC106298053, LOC106298071, LOC106298080, LOC106298099, LOC106298118, LOC106298131, LOC106298151, LOC106298161, LOC106298178, LOC106298187, LOC106298188, LOC106298194, LOC106298204, LOC106298211, LOC106298228, LOC106298245, LOC106298271, LOC106298291, LOC106298298, LOC106298352, LOC106298355, LOC106298356, LOC106298372, LOC106298407,
LOC106298459, LOC106298469, LOC106298477, LOC106298512, LOC106298521, LOC106298537, LOC106298551, LOC106298552, LOC106298553, LOC106298557, LOC106298579, LOC106298585, LOC106298591, LOC106298618, LOC106298644, LOC106298665, LOC106298674, LOC106298681, LOC106298692, LOC106298718, LOC106298725, LOC106298730, LOC106298745, LOC106298751, LOC106298761,
LOC106298765, LOC106298773, LOC106298797, LOC106298841, LOC106298842, LOC106298843, LOC106298855, LOC106298856, LOC106298859, LOC106298883, LOC106298942, LOC106298967, LOC106298991, LOC106298996, LOC106299031, LOC106299042, LOC106299046, LOC106299049, LOC106299055, LOC106299065, LOC106299069, LOC106299081, LOC106299111, LOC106299114, LOC106299135,
LOC106299136, LOC106299163, LOC106299166, LOC106299175, LOC106299178, LOC106299181, LOC106299217, LOC106299253, LOC106299265, LOC106299267, LOC106299318, LOC106299319, LOC106299329, LOC106299360, LOC106299363, LOC106299367, LOC106299390, LOC106299395, LOC106299415, LOC106299417, LOC106299452, LOC106299458, LOC106299467, LOC106299479, LOC106299493,
LOC106299506, LOC106299530, LOC106299562, LOC106299572, LOC106299636, LOC106299643, LOC106299653, LOC106299666, LOC106299685, LOC106299691, LOC106299696, LOC106299699, LOC106299702, LOC106299703, LOC106299712, LOC106299740, LOC106299755, LOC106299758, LOC106299770, LOC106299781, LOC106299784, LOC106299790, LOC106299811, LOC106299821, LOC106299848,
LOC106299863, LOC106299873, LOC106299884, LOC106299887, LOC106299905, LOC106299916, LOC106299917, LOC106299922, LOC106299938, LOC106299939, LOC106299944, LOC106299945, LOC106299957, LOC106299978, LOC106299979, LOC106299980, LOC106299986, LOC106299994, LOC106300012, LOC106300023, LOC106300029, LOC106300036, LOC106300037, LOC106300063, LOC106300089,
LOC106300096, LOC106300115, LOC106300117, LOC106300121, LOC106300144, LOC106300163, LOC106300164, LOC106300165, LOC106300185, LOC106300187, LOC106300201, LOC106300204, LOC106300216, LOC106300217, LOC106300224, LOC106300228, LOC106300230, LOC106300239, LOC106300241, LOC106300253, LOC106300277, LOC106300278, LOC106300290, LOC106300303, LOC106300305,
LOC106300307, LOC106300319, LOC106300320, LOC106300326, LOC106300338, LOC106300361, LOC106300362, LOC106300371, LOC106300377, LOC106300384, LOC106300387, LOC106300444, LOC106300453, LOC106300454, LOC106300455, LOC106300457, LOC106300460, LOC106300481, LOC106300494, LOC106300497, LOC106300506, LOC106300507, LOC106300511, LOC106300526, LOC106300531,
LOC106300540, LOC106300544, LOC106300580, LOC106300586, LOC106300589, LOC106300604, LOC106300609, LOC106300684, LOC106300688, LOC106300705, LOC106300709, LOC106300724, LOC106300739, LOC106300740, LOC106300749, LOC106300759, LOC106300761, LOC106300769, LOC106300797, LOC106300800, LOC106300814, LOC106300838, LOC106300876, LOC106300882, LOC106300886,
LOC106300904, LOC106300908, LOC106300929, LOC106300930, LOC106300942, LOC106300947, LOC106300951, LOC106300953, LOC106300980, LOC106301050, LOC106301063, LOC106301072, LOC106301077, LOC106301149, LOC106301161, LOC106301166, LOC106301196, LOC106301215, LOC106301231, LOC106301240, LOC106301243, LOC106301251, LOC106301253, LOC106301281, LOC106301308,
LOC106301319, LOC106301331, LOC106301334, LOC106301336, LOC106301344, LOC106301349, LOC106301356, LOC106301365, LOC106301374, LOC106301411, LOC106301418, LOC106301419, LOC106301425, LOC106301428, LOC106301430, LOC106301453, LOC106301457, LOC106301458, LOC106301467, LOC106301474, LOC106301482, LOC106301484, LOC106301508, LOC106301539, LOC106301565,
LOC106301568, LOC106301572, LOC106301583, LOC106301589, LOC106301591, LOC106301601, LOC106301602, LOC106301609, LOC106301613, LOC106301623, LOC106301624, LOC106301631, LOC106301642, LOC106301656, LOC106301695, LOC106301711, LOC106301739, LOC106301742, LOC106301790, LOC106301798, LOC106301829, LOC106301840, LOC106301845, LOC106301851, LOC106301859,
LOC106301860, LOC106301873, LOC106301876, LOC106301894, LOC106301903, LOC106301912, LOC106301916, LOC106301921, LOC106301959, LOC106301961, LOC106301978, LOC106301987, LOC106301991, LOC106302011, LOC106302013, LOC106302016, LOC106302029, LOC106302030, LOC106302084, LOC106302098, LOC106302101, LOC106302107, LOC106302114, LOC106302117, LOC106302118,
LOC106302127, LOC106302157, LOC106302232, LOC106302242, LOC106302278, LOC106302285, LOC106302287, LOC106302289, LOC106302292, LOC106302306, LOC106302314, LOC106302317, LOC106302318, LOC106302327, LOC106302337, LOC106302350, LOC106302367, LOC106302378, LOC106302380, LOC106302393, LOC106302394, LOC106302397, LOC106302403, LOC106302421, LOC106302431,
LOC106302435, LOC106302437, LOC106302456, LOC106302460, LOC106302488, LOC106302525, LOC106302533, LOC106302538, LOC106302554, LOC106302561, LOC106302590, LOC106302599, LOC106302601, LOC106302602, LOC106302604, LOC106302606, LOC106302610, LOC106302634, LOC106302646, LOC106302658, LOC106302677, LOC106302678, LOC106302701, LOC106302726, LOC106302727,
LOC106302743, LOC106302748, LOC106302763, LOC106302766, LOC106302809, LOC106302814, LOC106302819, LOC106302822, LOC106302857, LOC106302861, LOC106302878, LOC106302879, LOC106302894, LOC106302901, LOC106302906, LOC106302924, LOC106302927, LOC106302929, LOC106302931, LOC106302932, LOC106302941, LOC106302942, LOC106302946, LOC106302949, LOC106302961,
LOC106302971, LOC106302979, LOC106302991, LOC106302997, LOC106302998, LOC106303007, LOC106303037, LOC106303056, LOC106303058, LOC106303059, LOC106303060, LOC106303095, LOC106303137, LOC106303148, LOC106303158, LOC106303175, LOC106303178, LOC106303191, LOC106303197, LOC106303210, LOC106303229, LOC106303233, LOC106303236, LOC106303247, LOC106303258,
LOC106303261, LOC106303279, LOC106303281, LOC106303302, LOC106303312, LOC106303325, LOC106303326, LOC106303336, LOC106303385, LOC106303386, LOC106303398, LOC106303423, LOC106303428, LOC106303465, LOC106303467, LOC106303486, LOC106303492, LOC106303506, LOC106303512, LOC106303525, LOC106303556, LOC106303562, LOC106303565, LOC106303574, LOC106303604,
LOC106303611, LOC106303628, LOC106303637, LOC106303644, LOC106303656, LOC106303677, LOC106303700, LOC106303705, LOC106303728, LOC106303730, LOC106303733, LOC106303748, LOC106303752, LOC106303754, LOC106303774, LOC106303776, LOC106303783, LOC106303814, LOC106303826, LOC106303841, LOC106303862, LOC106303866, LOC106303872, LOC106303878, LOC106303898,
LOC106303905, LOC106303911, LOC106303912, LOC106303921, LOC106303929, LOC106303941, LOC106303954, LOC106303968, LOC106303976, LOC106303984, LOC106303995, LOC106304004, LOC106304032, LOC106304035, LOC106304039, LOC106304060, LOC106304077, LOC106304079, LOC106304089, LOC106304103, LOC106304122, LOC106304143, LOC106304150, LOC106304151, LOC106304181,
LOC106304182, LOC106304183, LOC106304186, LOC106304188, LOC106304190, LOC106304220, LOC106304224, LOC106304250, LOC106304258, LOC106304266, LOC106304271, LOC106304301, LOC106304313, LOC106304341, LOC106304345, LOC106304403, LOC106304408, LOC106304495, LOC106304497, LOC106304562, LOC106304578, LOC106304583, LOC106304601, LOC106304611, LOC106304615,
LOC106304624, LOC106304646, LOC106304692, LOC106304708, LOC106304722, LOC106304739, LOC106304768, LOC106304775, LOC106304793, LOC106304811, LOC106304818, LOC106304839, LOC106304854, LOC106304861, LOC106304906, LOC106304915, LOC106304924, LOC106304943, LOC106304957, LOC106304961, LOC106304970, LOC106305011, LOC106305029, LOC106305030, LOC106305057,
LOC106305068, LOC106305082, LOC106305117, LOC106305138, LOC106305142, LOC106305156, LOC106305172, LOC106305195, LOC106305205, LOC106305211, LOC106305215, LOC106305232, LOC106305252, LOC106305253, LOC106305314, LOC106305322, LOC106305328, LOC106305329, LOC106305373, LOC106305384, LOC106305385, LOC106305397, LOC106305413, LOC106305415, LOC106305424,
LOC106305429, LOC106305470, LOC106305505, LOC106305535, LOC106305554, LOC106305559, LOC106305575, LOC106305597, LOC106305621, LOC106305624, LOC106305626, LOC106305633, LOC106305641, LOC106305643, LOC106305669, LOC106305670, LOC106305695, LOC106305729, LOC106305731, LOC106305756, LOC106305769, LOC106305771, LOC106305779, LOC106305790, LOC106305796,
LOC106305798, LOC106305801, LOC106305866, LOC106305874, LOC106305898, LOC106305901, LOC106305902, LOC106305912, LOC106305915, LOC106305927, LOC106305930, LOC106305934, LOC106305941, LOC106305963, LOC106305994, LOC106306013, LOC106306022, LOC106306038, LOC106306050, LOC106306064, LOC106306097, LOC106306101, LOC106306105, LOC106306116, LOC106306127,
LOC106306143, LOC106306149, LOC106306183, LOC106306194, LOC106306206, LOC106306213, LOC106306214, LOC106306216, LOC106306232, LOC106306249, LOC106306288, LOC106306315, LOC106306321, LOC106306326, LOC106306339, LOC106306364, LOC106306371, LOC106306389, LOC106306438, LOC106306449, LOC106306455, LOC106306458, LOC106306476, LOC106306510, LOC106306534,
LOC106306541, LOC106306548, LOC106306556, LOC106306559, LOC106306567, LOC106306584, LOC106306585, LOC106306588, LOC106306590, LOC106306595, LOC106306605, LOC106306608, LOC106306626, LOC106306629, LOC106306658, LOC106306673, LOC106306697, LOC106306703, LOC106306705, LOC106306713, LOC106306720, LOC106306735, LOC106306751, LOC106306782, LOC106306785,
LOC106306789, LOC106306793, LOC106306808, LOC106306844, LOC106306854, LOC106306867, LOC106306876, LOC106306913, LOC106306929, LOC106306939, LOC106306942, LOC106306944, LOC106306951, LOC106306953, LOC106306955, LOC106306975, LOC106306978, LOC106306997, LOC106307005, LOC106307010, LOC106307016, LOC106307035, LOC106307039, LOC106307041, LOC106307042,
LOC106307056, LOC106307062, LOC106307083, LOC106307084, LOC106307085, LOC106307096, LOC106307118, LOC106307123, LOC106307159, LOC106307166, LOC106307176, LOC106307177, LOC106307186, LOC106307192, LOC106307215, LOC106307218, LOC106307222, LOC106307282, LOC106307298, LOC106307318, LOC106307335, LOC106307347, LOC106307384, LOC106307390, LOC106307410,
LOC106307433, LOC106307449, LOC106307463, LOC106307468, LOC106307491, LOC106307503, LOC106307505, LOC106307525, LOC106307536, LOC106307554, LOC106307558, LOC106307579, LOC106307592, LOC106307604, LOC106307612, LOC106307619, LOC106307631, LOC106307643, LOC106307653, LOC106307665, LOC106307671, LOC106307680, LOC106307682, LOC106307686, LOC106307696,
LOC106307714, LOC106307732, LOC106307735, LOC106307751, LOC106307756, LOC106307759, LOC106307763, LOC106307790, LOC106307794, LOC106307832, LOC106307847, LOC106307865, LOC106307871, LOC106307879, LOC106307903, LOC106307907, LOC106307913, LOC106307921, LOC106307948, LOC106307950, LOC106307957, LOC106307971, LOC106307993, LOC106307995, LOC106308011,
LOC106308015, LOC106308021, LOC106308025, LOC106308046, LOC106308062, LOC106308077, LOC106308082, LOC106308083, LOC106308091, LOC106308108, LOC106308110, LOC106308122, LOC106308125, LOC106308143, LOC106308148, LOC106308216, LOC106308232, LOC106308244, LOC106308313, LOC106308320, LOC106308325, LOC106308342, LOC106308346, LOC106308348, LOC106308369,
LOC106308414, LOC106308420, LOC106308423, LOC106308424, LOC106308427, LOC106308463, LOC106308480, LOC106308481, LOC106308495, LOC106308510, LOC106308513, LOC106308517, LOC106308525, LOC106308527, LOC106308548, LOC106308554, LOC106308572, LOC106308613, LOC106308618, LOC106308619, LOC106308629, LOC106308634, LOC106308640, LOC106308657, LOC106308663,
LOC106308689, LOC106308692, LOC106308701, LOC106308708, LOC106308722, LOC106308726, LOC106308728, LOC106308733, LOC106308742, LOC106308766, LOC106308767, LOC106308777, LOC106308784, LOC106308808, LOC106308811, LOC106308827, LOC106308832, LOC106308889, LOC106308895, LOC106308896, LOC106308911, LOC106308922, LOC106308937, LOC106308952, LOC106308988,
LOC106309008, LOC106309014, LOC106309022, LOC106309039, LOC106309120, LOC106309142, LOC106309164, LOC106309187, LOC106309195, LOC106309229, LOC106309233, LOC106309244, LOC106309253, LOC106309278, LOC106309284, LOC106309294, LOC106309311, LOC106309312, LOC106309348, LOC106309369, LOC106309370, LOC106309377, LOC106309394, LOC106309406, LOC106309431,
LOC106309434, LOC106309484, LOC106309487, LOC106309488, LOC106309496, LOC106309521, LOC106309534, LOC106309544, LOC106309546, LOC106309563, LOC106309593, LOC106309627, LOC106309635, LOC106309639, LOC106309644, LOC106309658, LOC106309659, LOC106309667, LOC106309669, LOC106309671, LOC106309674, LOC106309735, LOC106309746, LOC106309766, LOC106309783

Regulon: LOC106340203 targets
